Organism: Sorghum bicolor
Source: MapMan bin assignment (PLAZA 5.0)

Genes assigned to this bin (3):
- LOC8055162 (cyclin-dependent kinase B2-1)
- LOC8067161 (cyclin-dependent kinase B1-1)
- LOC8058453 (cyclin-dependent kinase B2-1)

MapMan bin: Protein modification > phosphorylation > CMGC protein kinase superfamily > CDK protein kinase families > protein kinase (CDKB)
Identifier: 18.4.3.1.2
Parent bin: Protein modification > phosphorylation > CMGC protein kinase superfamily > CDK protein kinase families
